Photosynthesis > photophosphorylation > ATP synthase complex
Gossypium hirsutum, MapMan bin assignment (PLAZA 5.0)

Identifier: 1.1.9
Parent bin: Photosynthesis > photophosphorylation
Child terms with annotated genes: Photosynthesis > photophosphorylation > ATP synthase complex > membrane CF0 subcomplex (22); Photosynthesis > photophosphorylation > ATP synthase complex > peripheral CF1 subcomplex (24); Photosynthesis > photophosphorylation > ATP synthase complex > assembly (6)

Photosynthesis > photophosphorylation > ATP synthase complex > membrane CF0 subcomplex (22):
Gohir.A01G140039, Gohir.A03G085501, Gohir.A05G086000, Gohir.A05G314033, Gohir.A07G028825, Gohir.A07G153850, Gohir.A10G065880, Gohir.A10G154675, Gohir.A10G201450, Gohir.A11G101400, Gohir.D01G157951, Gohir.D01G158000, Gohir.D03G128101, Gohir.D05G292450, Gohir.D06G126233, Gohir.D07G032851, Gohir.D08G103700, Gohir.D10G139200, Gohir.D10G206350, Gohir.D10G206400, Gohir.D10G209550, Gohir.D10G221700

Photosynthesis > photophosphorylation > ATP synthase complex > peripheral CF1 subcomplex (24):
Gohir.A09G103000, Gohir.D13G043700, Gohir.D06G154200, Gohir.D01G067400, Gohir.1Z049799, Gohir.A10G088001, Gohir.D01G028200, Gohir.A09G130000, Gohir.D01G102281, Gohir.1Z049802, Gohir.A06G148300, Gohir.A12G175900, Gohir.A01G040600, Gohir.D12G179000, Gohir.A09G102400, Gohir.A11G150850, Gohir.1Z050092, Gohir.D07G155064, Gohir.A01G080200, Gohir.A12G091244, Gohir.A11G138566, Gohir.D11G230140, Gohir.D03G073656, Gohir.A12G091266

Photosynthesis > photophosphorylation > ATP synthase complex > assembly (6):
Gohir.A05G369200, Gohir.A12G041600, Gohir.A12G086400, Gohir.D04G046200, Gohir.D12G030600, Gohir.D12G085000
